Phosphatidylinositol phosphate biosynthesis in Vulpes vulpes

Class: Phospholipid metabolism. Proteins placed by automatic annotation (unreviewed entries).

Member: phosphatidylinositol-4,5-bisphosphate 3-kinase (EC 2.7.1.153); phosphatidylinositol 3-kinase (EC 2.7.1.137). Genes: PIK3CD (A0A3Q7THN3)
  a 1,2-diacyl-sn-glycero-3-phospho-(1D-myo-inositol-4,5-bisphosphate) + ATP = a 1,2-diacyl-sn-glycero-3-phospho-(1D-myo-inositol-3,4,5-trisphosphate) + ADP + H(+) [RHEA:21292]
  a 1,2-diacyl-sn-glycero-3-phospho-(1D-myo-inositol) + ATP = a 1,2-diacyl-sn-glycero-3-phospho-(1D-myo-inositol-3-phosphate) + ADP + H(+) [RHEA:12709]
  1-octadecanoyl-2-(5Z,8Z,11Z,14Z)-eicosatetraenoyl-sn-glycero-3-phospho-1D-myo-inositol 4,5-bisphosphate + ATP = 1-octadecanoyl-2-(5Z,8Z,11Z,14Z-eicosatetraenoyl)-sn-glycero-3-phospho-(1D-myo-inositol 3,4,5-triphosphate) + ADP + H(+) [RHEA:43396]
Member: phosphatidylinositol-4,5-bisphosphate 3-kinase (EC 2.7.1.153); non-specific serine/threonine protein kinase (EC 2.7.11.1); phosphatidylinositol 3-kinase (EC 2.7.1.137); phosphatidylinositol-4-phosphate 3-kinase (EC 2.7.1.154). Genes: PIK3CG (A0A3Q7SE35)
  a 1,2-diacyl-sn-glycero-3-phospho-(1D-myo-inositol-4,5-bisphosphate) + ATP = a 1,2-diacyl-sn-glycero-3-phospho-(1D-myo-inositol-3,4,5-trisphosphate) + ADP + H(+) [RHEA:21292]
  L-seryl-[protein] + ATP = O-phospho-L-seryl-[protein] + ADP + H(+) [RHEA:17989]
  a 1,2-diacyl-sn-glycero-3-phospho-(1D-myo-inositol) + ATP = a 1,2-diacyl-sn-glycero-3-phospho-(1D-myo-inositol-3-phosphate) + ADP + H(+) [RHEA:12709]
  a 1,2-diacyl-sn-glycero-3-phospho-(1D-myo-inositol 4-phosphate) + ATP = a 1,2-diacyl-sn-glycero-3-phospho-(1D-myo-inositol-3,4-bisphosphate) + ADP + H(+) [RHEA:18373]
Member: phosphatidylinositol-4,5-bisphosphate 3-kinase (EC 2.7.1.153); non-specific serine/threonine protein kinase (EC 2.7.11.1); phosphatidylinositol 3-kinase (EC 2.7.1.137). Genes: PIK3CA (A0A3Q7T430)
  a 1,2-diacyl-sn-glycero-3-phospho-(1D-myo-inositol-4,5-bisphosphate) + ATP = a 1,2-diacyl-sn-glycero-3-phospho-(1D-myo-inositol-3,4,5-trisphosphate) + ADP + H(+) [RHEA:21292]
  L-seryl-[protein] + ATP = O-phospho-L-seryl-[protein] + ADP + H(+) [RHEA:17989]
  1-octadecanoyl-2-(5Z,8Z,11Z,14Z)-eicosatetraenoyl-sn-glycero-3-phospho-1D-myo-inositol 4,5-bisphosphate + ATP = 1-octadecanoyl-2-(5Z,8Z,11Z,14Z-eicosatetraenoyl)-sn-glycero-3-phospho-(1D-myo-inositol 3,4,5-triphosphate) + ADP + H(+) [RHEA:43396]
  a 1,2-diacyl-sn-glycero-3-phospho-(1D-myo-inositol) + ATP = a 1,2-diacyl-sn-glycero-3-phospho-(1D-myo-inositol-3-phosphate) + ADP + H(+) [RHEA:12709]
  1,2-dioctanoyl-sn-glycero-3-phospho-(1D-myo-inositol-4,5-bisphosphate) + ATP = 1,2-dioctanoyl-sn-glycero-3-phospho-(1D-myo-inositol-3,4,5-trisphosphate) + ADP + H(+) [RHEA:55632]
